Escherichia sp. TM-G17TGC
=========================

Carbohydrate-active enzymes of this genome, by CAZy family (locus or protein name [GenBank protein]).
Taxonomy ID: 2860337
Lineage: cellular organisms; Bacteria; Pseudomonadati; Pseudomonadota; Gammaproteobacteria; Enterobacterales; Enterobacteriaceae; Escherichia; unclassified Escherichia
Glycoside Hydrolases (GH) in 45 proteins; GlycosylTransferases (GT) in 43 proteins; Carbohydrate Esterases (CE) in 5 proteins; Carbohydrate-Binding Modules (CBM) in 9 proteins

GH1
  KY274_04065 (BglA) [QYE26495.1]
  KY274_04990 (AscB) [QYE26667.1]
  KY274_22100 (BglB) [QYE25725.1]
GH2
  KY274_03200 (EbgA) [QYE26336.1]
  KY274_12505 (LacZ) [QYE24034.1]
  KY274_10510 (UidA) [QYE27659.1]
GH3
  KY274_13535 (NagZ) [QYE24212.1]
  KY274_07885 (BglX) [QYE27195.1]
GH4
  KY274_20120 (MelA) [QYE25378.1]
  KY274_09910 (CelF) [QYE27548.1]
GH8
  KY274_00915 (BcsZ) [QYE25913.1]
GH13
  KY274_12120 (YcjM) [QYE23966.1]
  KY274_19505 (TreC) [QYE25266.1]
  KY274_00695 (MalS) [QYE25873.1]
  KY274_08915 (AmyA) [QYE27365.1]
GH23
  KY274_05750 (MltF) [QYE26795.1]
  KY274_18695 (SltY) [QYE25131.1]
  KY274_13065 (EmtA) [QYE24128.1]
  KY274_03755 (MltC) [QYE27787.1]
GH23+CBM50+CBM50
  KY274_17575 (MltD) [QYE24931.1]
GH24
  KY274_12585 [QYE24050.1]
  KY274_16345 (RrrD) [QYE24720.1]
  KY274_10845 [QYE27718.1]
GH25
  KY274_08035 [QYE27222.1]
GH31
  KY274_21330 (YihQ) [QYE25594.1]
  KY274_00245 (YicI) [QYE25787.1]
GH37
  KY274_00975 [QYE25925.1]
  KY274_13045 (TreA) [QYE24124.1]
GH38
  KY274_15455 (MngB) [QYE24563.1]
GH63
  KY274_03180 (YgjK) [QYE26332.1]
GH65
  KY274_12085 (YcjT) [QYE23959.1]
GH73
  KY274_13660 (FlgJ) [QYE24237.1]
GH77
  KY274_01510 (MalQ) [QYE26022.1]
GH102
  KY274_04500 (MltA) [QYE26573.1]
GH103
  KY274_05065 (MltB) [QYE26681.1]
GH186
  KY274_13820 (MdoG) [QYE27878.1]
  KY274_11530 (OpgD) [QYE23866.1]
GHnc
  KY274_04290 [QYE26535.1]
  KY274_00700 [QYE25874.1]
  KY274_13585 (YceG) [QYE24222.1]
GT2
  KY274_00905 (BcsA) [QYE25911.1]
  KY274_13965 (PgaC) [QYE24289.1]
  KY274_00450 (WaaH) [QYE25827.1]
  KY274_13815 (MdoH) [QYE24268.1]
  KY274_17220 [QYE24881.1]
  KY274_06780 [QYE26987.1]
  KY274_08280 (WcaE) [QYE27263.1]
  KY274_07265 (ArnC) [QYE27080.1]
  KY274_08260 (WcaA) [QYE27259.1]
GT4
  KY274_00370 (RfaG) [QYE25811.1]
  KY274_00385 (WaaB) [QYE25814.1]
  KY274_08335 (WcaL) [QYE27273.1]
  KY274_08395 [QYE27283.1]
  KY274_08305 (WcaI) [QYE27267.1]
GT5
  KY274_01450 (GlgA) [QYE26011.1]
GT8
  KY274_00390 (WaaO) [QYE25815.1]
  KY274_00395 (RfaJ) [QYE25816.1]
GT9
  KY274_00365 (RfaQ) [QYE25810.1]
  KY274_00420 (RfaC) [QYE25821.1]
  KY274_00410 [QYE25819.1]
  KY274_00425 (RfaF) [QYE25822.1]
GT19
  KY274_17725 (LpxB) [QYE24954.1]
GT20
  KY274_09075 (OtsA) [QYE27393.1]
GT26
  KY274_21740 (RffM) [QYE25664.1]
GT28
  KY274_18185 (MurG) [QYE25040.1]
GT30
  KY274_00360 (WaaA) [QYE25809.1]
GT35
  KY274_01505 (MalP) [QYE26021.1]
  KY274_01455 (GlgP) [QYE26012.1]
GT51
  KY274_02545 (MtgA) [QYE26215.1]
  KY274_01610 (MrcA) [QYE26042.1]
  KY274_05945 (PbpC) [QYE26834.1]
  KY274_17895 (MrcB) [QYE24985.1]
GT56
  KY274_21750 (RffT) [QYE25666.1]
GT73
  KY274_00405 (WaaZ) [QYE25818.1]
GT83
  KY274_07250 (ArnT) [QYE27077.1]
GT113
  KY274_08385 (WbbI) [QYE27819.1]
GT119
  KY274_15935 (MrdB) [QYE24644.1]
  KY274_18190 (FtsW) [QYE25041.1]
GT120
  KY274_21745 (WzyE) [QYE25665.1]
GT121
  KY274_00415 (WaaL) [QYE25820.1]
GT131
  KY274_08380 (WzY) [QYE27281.1]
GTnc
  KY274_16265 (NrfB) [QYE24708.1]
  KY274_08270 (WcaC) [QYE27261.1]
CE4+GH153
  KY274_13960 (PgaB) [QYE24288.1]
CE8
  KY274_15245 [QYE24530.1]
CE9
  KY274_15745 (NagA) [QYE24613.1]
CE11
  KY274_18155 (LpxC) [QYE25034.1]
CEnc
  KY274_09915 (ChbG) [QYE27549.1]
CBM5+CBM5+CBM5+CBM5+CBM5+GH18
  KY274_01900 (ChiA) [QYE26098.1]
CBM34+GH13
  KY274_17025 (MalZ) [QYE24849.1]
CBM48+GH13
  KY274_01435 (GlgB) [QYE26008.1]
  KY274_01440 (GlgX) [QYE26009.1]
CBM50
  KY274_05240 (KbP) [QYE26709.1]
  KY274_04855 (NlpD) [QYE26641.1]
  KY274_04250 [QYE26531.1]
  KY274_09275 (MepM) [QYE27430.1]